L-valine degradation in Pseudooceanicola sediminis

Class: Amino-acid degradation. Proteins placed by automatic annotation (unreviewed entries).

Member: 3-hydroxyisobutyrate dehydrogenase (EC 1.1.1.31). Genes: mmsB (DL237_06140, A0A399J381)
  3-hydroxy-2-methylpropanoate + NAD(+) = 2-methyl-3-oxopropanoate + NADH + H(+) [RHEA:17681]
